# Phytohormone action > signalling peptides > CRP (cysteine-rich-peptide) category > EPF/EPFL-peptide activity > EPF-peptide receptor (TMM)

Organism: Setaria viridis
Source: MapMan bin assignment (PLAZA 5.0)

Genes assigned to this bin (1):
- LOC117855673 (uncharacterized LOC117855673)

Identifier: 11.10.2.3.3
Parent bin: Phytohormone action > signalling peptides > CRP (cysteine-rich-peptide) category > EPF/EPFL-peptide activity
